FAD biosynthesis in Paucilactobacillus suebicus DSM 5007 = KCTC 3549

Class: Cofactor biosynthesis. Proteins placed by automatic annotation (unreviewed entries).

Sub-pathway: FAD from FMN
Step 1 of 1: FAD synthase (EC 2.7.7.2); riboflavin kinase (EC 2.7.1.26). Genes: FD16_GL000275 (A0A0R1W3I3)
  FMN + ATP + H(+) = FAD + diphosphate [RHEA:17237]
  riboflavin + ATP = FMN + ADP + H(+) [RHEA:14357]
